Organism: Echidnella lutea. Proteins placed by automatic annotation (unreviewed entries).

Other members. Genes: SAMN05421640_3686 (A0A239M6C6)

Pathway: purine nucleoside salvage (purine metabolism) in Echidnella lutea.
